CTP biosynthesis via de novo pathway in Mariniplasma anaerobium

Class: Pyrimidine metabolism. Proteins placed by automatic annotation (unreviewed entries).

Sub-pathway: UDP from UMP (UMPK route)
Step 1 of 1: UMP kinase (EC 2.7.4.22). Genes: pyrH (MPAN_014190, A0A7U9TL55)
  UMP + ATP = UDP + ADP [RHEA:24400]

Sub-pathway: CTP from UDP
Step 2 of 2: CTP synthase (glutamine hydrolyzing) (EC 6.3.4.2). Genes: pyrG (MPAN_017420, A0A7U9XWX3)
  UTP + L-glutamine + ATP + H2O = CTP + L-glutamate + ADP + phosphate + 2 H(+) [RHEA:26426]
  UTP + NH4(+) + ATP = CTP + ADP + phosphate + 2 H(+) [RHEA:16597]
  L-glutamine + H2O = L-glutamate + NH4(+) [RHEA:15889]
